CDP-diacylglycerol biosynthesis in Candidatus Profftia tarda

Class: Phospholipid metabolism. Proteins placed by automatic annotation (unreviewed entries).

Sub-pathway: CDP-diacylglycerol from sn-glycerol 3-phosphate
Step 1 of 3: glycerol-3-phosphate 1-O-acyltransferase (EC 2.3.1.15). Genes: plsB (PROFFT_A_03970, A0A8E4H4F6)
  sn-glycerol 3-phosphate + an acyl-CoA = a 1-acyl-sn-glycero-3-phosphate + CoA [RHEA:15325]
Step 2 of 3: 1-acylglycerol-3-phosphate O-acyltransferase (EC 2.3.1.51). Genes: plsC (PROFFT_A_01630, A0A8E4GHR1)
  a 1-acyl-sn-glycero-3-phosphate + an acyl-CoA = a 1,2-diacyl-sn-glycero-3-phosphate + CoA [RHEA:19709]
Step 3 of 3: phosphatidate cytidylyltransferase (EC 2.7.7.41). Genes: cdsA (PROFFT_A_03710, A0A8E4EYS2)
  a 1,2-diacyl-sn-glycero-3-phosphate + CTP + H(+) = a CDP-1,2-diacyl-sn-glycerol + diphosphate [RHEA:16229]
